Cysteine Metabolism in Clostridium thermoalcaliphilum DSM 7309
Subsystem of EMBL GEMs Clostridium thermoalcaliphilum DSM 7309, a genome-scale metabolic model of Clostridium thermoalcaliphilum DSM 7309. It holds 12 reactions and 12 genes.
The model file names no subsystems; reactions are grouped by the subsystem or pathway that their identifiers have in BiGG, VMH, KEGG or MetaCyc, so a group may be only a fragment of its pathway.

- Cys-Gly + H2O → L-Cysteine + Glycine in the cytosol. Alanyl aminopeptidase (cys-gly) (EC 3.4.13.18), encoded by WP_079412956.1 or WP_079413696.1.
- O-Acetyl-L-serine + Reduced thioredoxin + Thiosulfate ⇌ Acetate + L-Cysteine + H+ + Sulfite + Oxidized thioredoxin in the cytosol. Cysteine synthase  Thiosulfate (EC 2.5.1.47, 2.5.1.49, 4.2.99.8), encoded by WP_079413408.1.
- L-Cysteine + H2O → Hydrogen sulfide + Ammonium + Pyruvate in the cytosol. Cysteine Desulfhydrase (EC 4.4.1.8), encoded by WP_079411495.1 or WP_079412887.1.
- O-Acetyl-L-serine + Hydrogen sulfide → Acetate + L-Cysteine + H+ in the cytosol. Cysteine synthase (EC 2.5.1.65), encoded by WP_079413408.1.
- L-Cysteine → L-Alanine + Sulfur in the cytosol. Cysteine desulfurase, encoded by WP_079412956.1.
- O-Acetyl-L-serine + Hydrogen sulfide → Acetate + L-Cysteine in the cytosol. Cysteine synthase (EC 2.5.1.47, 2.5.1.65), encoded by WP_079413408.1.
- ATP + GTP + H2O + Sulfate → Adenosine 5'-phosphosulfate + GDP + Phosphate + Diphosphate in the cytosol. Sulfate adenyltransferase (EC 2.7.7.4), encoded by WP_079413394.1.
- Adenosine 5'-phosphosulfate + ATP → ADP + H+ + 3'-Phosphoadenylyl sulfate in the cytosol. Adenylyl-sulfate kinase (EC 2.7.1.25), encoded by WP_079412917.1.
- 3'-Phosphoadenylyl sulfate + Reduced thioredoxin → 2 H+ + Adenosine 3',5'-bisphosphate + Sulfite + Oxidized thioredoxin in the cytosol. Phosphoadenylyl-sulfate reductase (thioredoxin) (EC 1.8.4.8), encoded by WP_079410934.1 or WP_079412517.1.
- H2O + Adenosine 3',5'-bisphosphate → AMP + Phosphate in the cytosol. 3',5'-bisphosphate nucleotidase (EC 3.1.3.7), encoded by WP_079410877.1.
- Acetyl-CoA + L-Serine ⇌ O-Acetyl-L-serine + CoA in the cytosol. Serine O-acetyltransferase (EC 2.3.1.30), encoded by WP_079413406.1.
- O-Acetyl-L-serine + Thiosulfate → Acetate + S-Sulfo-L-cysteine in the cytosol. O-acetyl-L-serine sulfhydrylase (EC 2.5.1.47), encoded by WP_079410673.1 or WP_079413408.1.

Genes: WP_079412917.1, WP_079413408.1, WP_079412956.1, WP_079413696.1, WP_079410877.1, WP_079411495.1, WP_079412887.1, WP_079410934.1, WP_079412517.1, WP_079413394.1, WP_079413406.1, WP_079410673.1